Hypericibacter-adhaerens (paromita98/RECONSTRUCTION-OF-GENOME-SCALE-METABOLIC-MODEL): putrescine degradation V
Organism: Hypericibacter adhaerens
3 reactions and 26 genes.

- 2 H+ + NADH + beta-Alanine ⇌ H2O + NAD + 3-Aminopropanal in the cytosol. 3-aminopropanal:NAD+ oxidoreductase (EC 1.2.1.5), encoded by NZ_CP042582_1_1089426_1090826 or NZ_CP042582_1_1453657_1452206 or NZ_CP042582_1_1991479_1992948 or NZ_CP042582_1_2425901_2427379 or NZ_CP042582_1_2951513_2950020 or NZ_CP042582_1_2965602_2967047 or NZ_CP042582_1_3060313_3058838 or NZ_CP042582_1_3361473_3360076 or NZ_CP042582_1_4032050_4030602 or NZ_CP042582_1_4076537_4075089 or NZ_CP042582_1_5062101_5063570 or NZ_CP042582_1_5118402_5119871 or NZ_CP042582_1_5355824_5357293 or NZ_CP042582_1_714560_713142 or NZ_CP042582_1_716219_714801 or NZ_CP042582_1_722167_720719 or NZ_CP042582_1_957101_958552.
- H2O + NAD + 4-Aminobutanal → 2 H+ + NADH + GABA in the cytosol. 4-aminobutanal:NAD+ 1-oxidoreductase (EC 1.2.1.3, 1.1.1.70), encoded by NZ_CP042582_1_1089426_1090826 or NZ_CP042582_1_1453657_1452206 or NZ_CP042582_1_1991488_1992942 or NZ_CP042582_1_2425901_2427379 or NZ_CP042582_1_2951513_2950020 or NZ_CP042582_1_2965602_2967047 or NZ_CP042582_1_3060313_3058838 or NZ_CP042582_1_3361467_3360052 or NZ_CP042582_1_4032050_4030602 or NZ_CP042582_1_4076537_4075089 or NZ_CP042582_1_5062143_5063585 or NZ_CP042582_1_5118402_5119871 or NZ_CP042582_1_5355824_5357293 or NZ_CP042582_1_714560_713142 or NZ_CP042582_1_716219_714801 or NZ_CP042582_1_722173_720722 or NZ_CP042582_1_957143_958567.
- 2 H2O + NAD + 1-Pyrroline → 2 H+ + NADH + GABA in the cytosol. 1-pyrroline dehydrogenase (EC 1.2.1.19, 1.5.1.35), encoded by NZ_CP042582_1_1089414_1090823 or NZ_CP042582_1_1991488_1992942 or NZ_CP042582_1_2425901_2427379 or NZ_CP042582_1_2951513_2950020 or NZ_CP042582_1_2965782_2967065 or NZ_CP042582_1_3361461_3360064 or NZ_CP042582_1_4076537_4075089 or NZ_CP042582_1_5062143_5063585 or NZ_CP042582_1_5118414_5119880 or NZ_CP042582_1_5355824_5357293 or NZ_CP042582_1_722173_720722 or NZ_CP042582_1_957143_958567.

Genes: NZ_CP042582_1_1089426_1090826, NZ_CP042582_1_1453657_1452206, NZ_CP042582_1_1991479_1992948, NZ_CP042582_1_2425901_2427379, NZ_CP042582_1_2951513_2950020, NZ_CP042582_1_2965602_2967047, NZ_CP042582_1_3060313_3058838, NZ_CP042582_1_3361473_3360076, NZ_CP042582_1_4032050_4030602, NZ_CP042582_1_4076537_4075089, NZ_CP042582_1_5062101_5063570, NZ_CP042582_1_5118402_5119871, NZ_CP042582_1_5355824_5357293, NZ_CP042582_1_714560_713142, NZ_CP042582_1_716219_714801, NZ_CP042582_1_722167_720719, NZ_CP042582_1_957101_958552, NZ_CP042582_1_1991488_1992942, NZ_CP042582_1_3361467_3360052, NZ_CP042582_1_5062143_5063585, NZ_CP042582_1_722173_720722, NZ_CP042582_1_957143_958567, NZ_CP042582_1_1089414_1090823, NZ_CP042582_1_2965782_2967065, NZ_CP042582_1_3361461_3360064, NZ_CP042582_1_5118414_5119880